EMBL GEMs Arenimonas malthae CC JY 1: Transport, Inner Membrane
Organism: Arenimonas malthae CC JY 1
103 reactions and 33 genes.
The model file names no subsystems; reactions are grouped by the subsystem or pathway that their identifiers have in BiGG, VMH, KEGG or MetaCyc, so a group may be only a fragment of its pathway.

reaction | equation | compartment | EC | gene rule | PMID
12DGR140tipp: 1,2 diacylglycerol transport via flipping (periplasm to cytoplasm, n-C14:0) | 1,2-Diacyl-sn-glycerol (ditetradecanoyl, n-C14:0) [periplasm] => 1,2-Diacyl-sn-glycerol (ditetradecanoyl, n-C14:0) [cytosol] | several | - | - | -
12DGR141tipp: 1,2 diacylglycerol transport via flipping (periplasm to cytoplasm, n-C14:1) | 1,2-Diacyl-sn-glycerol (ditetradec-7-enoyl, n-C14:1) [periplasm] => 1,2-Diacyl-sn-glycerol (ditetradec-7-enoyl, n-C14:1) [cytosol] | several | - | - | -
12DGR161tipp: 1,2 diacylglycerol transport via flipping (periplasm to cytoplasm, n-C16:1) | 1,2-Diacyl-sn-glycerol (dihexadec-9-enoyl, n-C16:1) [periplasm] => 1,2-Diacyl-sn-glycerol (dihexadec-9-enoyl, n-C16:1) [cytosol] | several | - | - | -
12DGR181tipp: 1,2 diacylglycerol transport via flipping (periplasm to cytoplasm, n-C18:1) | 1,2-Diacyl-sn-glycerol (dioctadec-11-enoyl, n-C18:1) [periplasm] => 1,2-Diacyl-sn-glycerol (dioctadec-11-enoyl, n-C18:1) [cytosol] | several | - | - | -
2AGPE140tipp: 2-Acyl-sn-glycero-3-phosphoethanolamine (n-C14:0) transporter via facilitated diffusion (periplasm) | 2-Acyl-sn-glycero-3-phosphoethanolamine (n-C14:0) [periplasm] => 2-Acyl-sn-glycero-3-phosphoethanolamine (n-C14:0) [cytosol] | several | - | - | -
2AGPE141tipp: 2-Acyl-sn-glycero-3-phosphoethanolamine (n-C14:1) transporter via facilitated diffusion (periplasm) | 2-Acyl-sn-glycero-3-phosphoethanolamine (n-C14:1) [periplasm] => 2-Acyl-sn-glycero-3-phosphoethanolamine (n-C14:1) [cytosol] | several | - | - | -
2OBUTt2ipp: 2-oxobutanoate transport out via proton symport (periplasm) | 2-Oxobutanoate [cytosol] + H+ [cytosol] => H+ [periplasm] + 2-Oxobutanoate [periplasm] | several | - | - | -
3MBt2pp: H+/Isovalerate symport (periplasm) | H+ [periplasm] + 3-Methylbutanoic acid [periplasm] => H+ [cytosol] + 3-Methylbutanoic acid [cytosol] | several | - | WP_043802355.1 | -
3MBt4pp: Na+/Isovalerate symport (periplasm) | Sodium [periplasm] + 3-Methylbutanoic acid [periplasm] => Sodium [cytosol] + 3-Methylbutanoic acid [cytosol] | several | - | WP_043802355.1 | -
3OXOADPt_pp: 3OXOADPt LPAREN pp RPAREN | H+ [periplasm] + 3-Oxoadipate [periplasm] <=> H+ [cytosol] + 3-Oxoadipate [cytosol] | several | - | - | -
ACt2rpp: Acetate reversible transport via proton symport (periplasm) | Acetate [periplasm] + H+ [periplasm] <=> Acetate [cytosol] + H+ [cytosol] | several | - | WP_043802355.1 or WP_043803071.1 | -
ACt4pp: Na+/Acetate symport (periplasm) | Acetate [periplasm] + Sodium [periplasm] <=> Acetate [cytosol] + Sodium [cytosol] | several | - | WP_043802355.1 | -
ARGAGMt7pp: Arginine/agmatine antiport (periplasm) | Agmatine [cytosol] + L-Arginine [periplasm] <=> L-Arginine [cytosol] + Agmatine [periplasm] | several | - | WP_052385570.1 | -
ASO3t4pp: Arsenite transporter via sodium antiport (periplasm) | Arsenite [cytosol] + Sodium [periplasm] => Sodium [cytosol] + Arsenite [periplasm] | several | - | WP_043804266.1 | -
ASPt2_2pp: Aspartate transport via proton symport (2 H) (periplasm) | L-Aspartate [periplasm] + 2 H+ [periplasm] => L-Aspartate [cytosol] + 2 H+ [cytosol] | several | - | WP_043803071.1 | -
ASPt2pp: L-aspartate transport in via proton symport (periplasm) | L-Aspartate [periplasm] + H+ [periplasm] => L-Aspartate [cytosol] + H+ [cytosol] | several | - | WP_043800674.1 or WP_084062643.1 | -
BUTt2rpp: Butyrate transport via proton symport, reversible (periplasm) | Butyrate (n-C4:0) [periplasm] + H+ [periplasm] <=> Butyrate (n-C4:0) [cytosol] + H+ [cytosol] | several | - | WP_043802355.1 | -
BUTt4pp: Butyrate transport via sodium symport (periplasm) | Butyrate (n-C4:0) [periplasm] + Sodium [periplasm] => Butyrate (n-C4:0) [cytosol] + Sodium [cytosol] | several | - | WP_043802355.1 | -
BZt1pp: Benzoate transport in via proton symport (periplasm) | H+ [periplasm] + Benzoate [periplasm] => H+ [cytosol] + Benzoate [cytosol] | several | - | WP_043803071.1 | -
CADVtpp: Lysine/Cadaverine antiporter (periplasm) | 1,5-Diaminopentane [cytosol] + H+ [periplasm] + L-Lysine [periplasm] => H+ [cytosol] + L-Lysine [cytosol] + 1,5-Diaminopentane [periplasm] | several | - | WP_052385570.1 | -
CD2t4pp: Cadmium (Cd+2) transport out via proton antiport (periplasm) | Cadmium [cytosol] + H+ [periplasm] + Potassium [periplasm] => H+ [cytosol] + Potassium [cytosol] + Cadmium [periplasm] | several | - | (WP_043799449.1 and WP_043799466.1 and WP_043803836.1 and WP_084062450.1) or (WP_043803836.1 and WP_043805112.1 and WP_043805114.1 and WP_052385975.1) | -
CGLYabcpp: L-Cysteinylglycine (Cys-Gly) transport via ABC system (periplasm) | ATP [cytosol] + H2O [cytosol] + Cys-Gly [periplasm] => ADP [cytosol] + Cys-Gly [cytosol] + H+ [cytosol] + Phosphate [cytosol] | several | - | - | -
CHTBSptspp: Chitobiose transport via PEP:Pyr PTS (periplasm) | Phosphoenolpyruvate [cytosol] + N,N'-diacetylchitobiose [periplasm] => Diacetylchitobiose-6-phosphate [cytosol] + Pyruvate [cytosol] | several | - | WP_043799920.1 | -
PYRt2rpp: Pyruvate reversible transport via proton symport (periplasm) | H+ [periplasm] + Pyruvate [periplasm] <=> H+ [cytosol] + Pyruvate [cytosol] | several | - | WP_043802355.1 | -
CO2tpp: CO2 transporter via diffusion (periplasm) | CO2 [periplasm] <=> CO2 [cytosol] | several | - | none (spontaneous) | -
COBALTt4pp: Cobalt transport out via proton antiporter (periplasm) | Co2+ [cytosol] + H+ [periplasm] + Potassium [periplasm] => H+ [cytosol] + Potassium [cytosol] + Co2+ [periplasm] | several | - | (WP_043799449.1 and WP_043799466.1 and WP_043803836.1 and WP_084062450.1) or (WP_043803836.1 and WP_043805112.1 and WP_043805114.1 and WP_052385975.1) | -
CYStpp: L-cysteine export via facilitated transport | L-Cysteine [cytosol] => L-Cysteine [periplasm] | several | - | WP_052385955.1 | -
DALAt2pp: D-alanine transport in via proton symport (periplasm) | D-Alanine [periplasm] + H+ [periplasm] => D-Alanine [cytosol] + H+ [cytosol] | several | - | - | -
ETOHtrpp: Ethanol reversible transport via diffusion (periplasm) | Ethanol [periplasm] <=> Ethanol [cytosol] | several | - | none (spontaneous) | -
FACOAL40It2pp: Fatty-acid--CoA ligase (isobutanoate transport via vectoral Co-A coupling) | ATP [cytosol] + CoA [cytosol] + H+ [periplasm] + Isobutyrate [periplasm] => AMP [cytosol] + H+ [cytosol] + Diphosphate [cytosol] + Isobutyryl-CoA [cytosol] | several | - | WP_043804215.1 | -
FACOAL40t2pp: Fatty-acid--CoA ligase (butanoate transport via vectoral Co-A coupling) | ATP [cytosol] + CoA [cytosol] + Butyrate (n-C4:0) [periplasm] + H+ [periplasm] => AMP [cytosol] + Butanoyl-CoA [cytosol] + H+ [cytosol] + Diphosphate [cytosol] | several | - | WP_043804215.1 | -
FACOAL50It2pp: Fatty-acid--CoA ligase (isovalerate transport via vectoral Co-A coupling) | ATP [cytosol] + CoA [cytosol] + H+ [periplasm] + 3-Methylbutanoic acid [periplasm] => AMP [cytosol] + H+ [cytosol] + Diphosphate [cytosol] + Isovaleryl-CoA [cytosol] | several | - | WP_043804215.1 | -
FE3Gabcpp: Iron (III) transport via ABC system (GTP) (periplasm) | GTP [cytosol] + H2O [cytosol] + Fe3+ [periplasm] => Fe3+ [cytosol] + GDP [cytosol] + H+ [cytosol] + Phosphate [cytosol] | several | - | WP_043805281.1 | -
FEENTER2tpp: Enterochelin transport2 via ABC system periplasm | ATP [cytosol] + Enterochelin [cytosol] + H2O [cytosol] => ADP [cytosol] + H+ [cytosol] + Phosphate [cytosol] + Enterochelin [periplasm] | several | - | WP_043803606.1 | -
FUMt2_2pp: Fumarate transport via proton symport (2 H) (periplasm) | Fumarate [periplasm] + 2 H+ [periplasm] => Fumarate [cytosol] + 2 H+ [cytosol] | several | - | WP_043803071.1 | -
G3PCabcpp: Sn-glycerol-3-phosphocholine transport via ABC system (periplasm) | ATP [cytosol] + H2O [cytosol] + Sn-Glycero-3-phosphocholine [periplasm] => ADP [cytosol] + Sn-Glycero-3-phosphocholine [cytosol] + H+ [cytosol] + Phosphate [cytosol] | several | - | - | -
G3PEabcpp: Sn-glycerol-3-phosphoethanolamine transport via ABC system (periplasm) | ATP [cytosol] + H2O [cytosol] + Sn-Glycero-3-phosphoethanolamine [periplasm] => ADP [cytosol] + Sn-Glycero-3-phosphoethanolamine [cytosol] + H+ [cytosol] + Phosphate [cytosol] | several | - | - | -
GLCURt2rpp: D-glucuronate transport via proton symport, reversible (periplasm) | D-Glucuronate [periplasm] + H+ [periplasm] <=> D-Glucuronate [cytosol] + H+ [cytosol] | several | - | - | -
GLUt2rpp: L-glutamate transport via proton symport, reversible (periplasm) | L-Glutamate [periplasm] + H+ [periplasm] <=> L-Glutamate [cytosol] + H+ [cytosol] | several | - | WP_043800674.1 or WP_084062643.1 | -
GLYCtpp: Glycerol transport via channel (periplasm) | Glycerol [cytosol] <=> Glycerol [periplasm] | several | - | none (spontaneous) | -
GTHRDabc2pp: Glutathione export via ABC system (cytoplasm to periplasm) | ATP [cytosol] + Reduced glutathione [cytosol] + H2O [cytosol] => ADP [cytosol] + H+ [cytosol] + Phosphate [cytosol] + Reduced glutathione [periplasm] | several | - | - | -
H2Otpp: H2O transport via diffusion (periplasm) | H2O [periplasm] <=> H2O [cytosol] | several | - | none (spontaneous) | -
H2St1pp: H2s transport (periplasm) | Hydrogen sulfide [cytosol] => Hydrogen sulfide [periplasm] | several | - | none (spontaneous) | -
H2tpp: Hydrogen transport diffusion (periplasm) | H2 [periplasm] <=> H2 [cytosol] | several | - | none (spontaneous) | -
HEXt2rpp: Hexanoate transport via proton symport, reversible (periplasm) | H+ [periplasm] + Hexanoate (n-C6:0) [periplasm] <=> H+ [cytosol] + Hexanoate (n-C6:0) [cytosol] | several | - | - | -
ILEabcpp: L-isoleucine transport via ABC system (periplasm) | ATP [cytosol] + H2O [cytosol] + L-Isoleucine [periplasm] => ADP [cytosol] + H+ [cytosol] + L-Isoleucine [cytosol] + Phosphate [cytosol] | several | - | - | -
K2L4Aabcpp: KDO(2)-lipid IV A transport via ABC system (periplasm) | ATP [cytosol] + H2O [cytosol] + KDO(2)-lipid IV(A) [cytosol] => ADP [cytosol] + H+ [cytosol] + Phosphate [cytosol] + KDO(2)-lipid IV(A) [periplasm] | several | - | WP_043799344.1 or WP_043804676.1 | -
MALt2_2pp: Malate transport via proton symport (2 H) (periplasm) | 2 H+ [periplasm] + L-Malate [periplasm] => 2 H+ [cytosol] + L-Malate [cytosol] | several | - | WP_043803071.1 | -
MEOHtrpp: Methanol reversible transport via diffusion (periplasm) | Methanol [periplasm] <=> Methanol [cytosol] | several | - | none (spontaneous) | -
NI2t4pp: Nickel transport out via antiport (periplasm) | Nickel [cytosol] + H+ [periplasm] + Potassium [periplasm] => H+ [cytosol] + Potassium [cytosol] + Nickel [periplasm] | several | - | (WP_043799449.1 and WP_043799466.1 and WP_043803836.1 and WP_084062450.1) or (WP_043803836.1 and WP_043805112.1 and WP_043805114.1 and WP_052385975.1) | -
PA120abcpp: Phosphatidate transport via ABC system (n-C12:0, periplasm) | ATP [cytosol] + H2O [cytosol] + 1,2-didodecanoyl-sn-glycerol 3-phosphate [cytosol] => ADP [cytosol] + H+ [cytosol] + Phosphate [cytosol] + 1,2-didodecanoyl-sn-glycerol 3-phosphate [periplasm] | several | - | WP_043799344.1 or WP_043804676.1 | -
PA140abcpp: Phosphatidate transport via ABC system (n-C14:0, periplasm) | ATP [cytosol] + H2O [cytosol] + 1,2-ditetradecanoyl-sn-glycerol 3-phosphate [cytosol] => ADP [cytosol] + H+ [cytosol] + Phosphate [cytosol] + 1,2-ditetradecanoyl-sn-glycerol 3-phosphate [periplasm] | several | - | WP_043799344.1 or WP_043804676.1 | -
PA141abcpp: Phosphatidate transport via ABC system (n-C14:1, periplasm) | ATP [cytosol] + H2O [cytosol] + 1,2-ditetradec-7-enoyl-sn-glycerol 3-phosphate [cytosol] => ADP [cytosol] + H+ [cytosol] + Phosphate [cytosol] + 1,2-ditetradec-7-enoyl-sn-glycerol 3-phosphate [periplasm] | several | - | WP_043799344.1 or WP_043804676.1 | -
PA160abcpp: Phosphatidate transport via ABC system (n-C16:0, periplasm) | ATP [cytosol] + H2O [cytosol] + 1,2-dihexadecanoyl-sn-glycerol 3-phosphate [cytosol] => ADP [cytosol] + H+ [cytosol] + Phosphate [cytosol] + 1,2-dihexadecanoyl-sn-glycerol 3-phosphate [periplasm] | several | - | WP_043799344.1 or WP_043804676.1 | -
PA161abcpp: Phosphatidate transport via ABC system (n-C16:1, periplasm) | ATP [cytosol] + H2O [cytosol] + 1,2-dihexadec-9-enoyl-sn-glycerol 3-phosphate [cytosol] => ADP [cytosol] + H+ [cytosol] + Phosphate [cytosol] + 1,2-dihexadec-9-enoyl-sn-glycerol 3-phosphate [periplasm] | several | - | WP_043799344.1 or WP_043804676.1 | -
PA180abcpp: Phosphatidate transport via ABC system (n-C18:0, periplasm) | ATP [cytosol] + H2O [cytosol] + 1,2-dioctadecanoyl-sn-glycerol 3-phosphate [cytosol] => ADP [cytosol] + H+ [cytosol] + Phosphate [cytosol] + 1,2-dioctadecanoyl-sn-glycerol 3-phosphate [periplasm] | several | - | WP_043799344.1 or WP_043804676.1 | -
PA181abcpp: Phosphatidate transport via ABC system (n-C18:1, periplasm) | ATP [cytosol] + H2O [cytosol] + 1,2-dioctadec-11-enoyl-sn-glycerol 3-phosphate [cytosol] => ADP [cytosol] + H+ [cytosol] + Phosphate [cytosol] + 1,2-dioctadec-11-enoyl-sn-glycerol 3-phosphate [periplasm] | several | - | WP_043799344.1 or WP_043804676.1 | -
PE120abcpp: Phosphatidylethanolamine transport via ABC system (n-C12:0, periplasm) | ATP [cytosol] + H2O [cytosol] + Phosphatidylethanolamine (didodecanoyl, n-C12:0) [cytosol] => ADP [cytosol] + H+ [cytosol] + Phosphate [cytosol] + Phosphatidylethanolamine (didodecanoyl, n-C12:0) [periplasm] | several | - | WP_043799344.1 or WP_043804676.1 | -
PE140abcpp: Phosphatidylethanolamine transport via ABC system (n-C14:0, periplasm) | ATP [cytosol] + H2O [cytosol] + Phosphatidylethanolamine (ditetradecanoyl, n-C14:0) [cytosol] => ADP [cytosol] + H+ [cytosol] + Phosphate [cytosol] + Phosphatidylethanolamine (ditetradecanoyl, n-C14:0) [periplasm] | several | - | WP_043799344.1 or WP_043804676.1 | -
PE141abcpp: Phosphatidylethanolamine transport via ABC system (n-C14:1, periplasm) | ATP [cytosol] + H2O [cytosol] + Phosphatidylethanolamine (ditetradec-7-enoyl, n-C14:1) [cytosol] => ADP [cytosol] + H+ [cytosol] + Phosphate [cytosol] + Phosphatidylethanolamine (ditetradec-7-enoyl, n-C14:1) [periplasm] | several | - | WP_043799344.1 or WP_043804676.1 | -
PE160abcpp: Phosphatidylethanolamine transport via ABC system (n-C16:0, periplasm) | ATP [cytosol] + H2O [cytosol] + Phosphatidylethanolamine (dihexadecanoyl, n-C16:0) [cytosol] => ADP [cytosol] + H+ [cytosol] + Phosphate [cytosol] + Phosphatidylethanolamine (dihexadecanoyl, n-C16:0) [periplasm] | several | - | WP_043799344.1 or WP_043804676.1 | -
PE161abcpp: Phosphatidylethanolamine transport via ABC system (n-C16:1, periplasm) | ATP [cytosol] + H2O [cytosol] + Phosphatidylethanolamine (dihexadec-9enoyl, n-C16:1) [cytosol] => ADP [cytosol] + H+ [cytosol] + Phosphate [cytosol] + Phosphatidylethanolamine (dihexadec-9enoyl, n-C16:1) [periplasm] | several | - | WP_043799344.1 or WP_043804676.1 | -
PE180abcpp: Phosphatidylethanolamine transport via ABC system (n-C18:0, periplasm) | ATP [cytosol] + H2O [cytosol] + Phosphatidylethanolamine (dioctadecanoyl, n-C18:0) [cytosol] => ADP [cytosol] + H+ [cytosol] + Phosphate [cytosol] + Phosphatidylethanolamine (dioctadecanoyl, n-C18:0) [periplasm] | several | - | WP_043799344.1 or WP_043804676.1 | -
PE181abcpp: Phosphatidylethanolamine transport via ABC system (n-C18:1, periplasm) | ATP [cytosol] + H2O [cytosol] + Phosphatidylethanolamine (dioctadec-11-enoyl, n-C18:1) [cytosol] => ADP [cytosol] + H+ [cytosol] + Phosphate [cytosol] + Phosphatidylethanolamine (dioctadec-11-enoyl, n-C18:1) [periplasm] | several | - | WP_043799344.1 or WP_043804676.1 | -
PG120abcpp: Phosphatidylglycerol transport via ABC system (n-C12:0, periplasm) | ATP [cytosol] + H2O [cytosol] + Phosphatidylglycerol (didodecanoyl, n-C12:0) [cytosol] => ADP [cytosol] + H+ [cytosol] + Phosphate [cytosol] + Phosphatidylglycerol (didodecanoyl, n-C12:0) [periplasm] | several | - | WP_043799344.1 or WP_043804676.1 | -
PG140abcpp: Phosphatidylglycerol transport via ABC system (n-C14:0, periplasm) | ATP [cytosol] + H2O [cytosol] + Phosphatidylglycerol (ditetradecanoyl, n-C14:0) [cytosol] => ADP [cytosol] + H+ [cytosol] + Phosphate [cytosol] + Phosphatidylglycerol (ditetradecanoyl, n-C14:0) [periplasm] | several | - | WP_043799344.1 or WP_043804676.1 | -
PG141abcpp: Phosphatidylglycerol transport via ABC system (n-C14:1, periplasm) | ATP [cytosol] + H2O [cytosol] + Phosphatidylglycerol (ditetradec-7-enoyl, n-C14:1) [cytosol] => ADP [cytosol] + H+ [cytosol] + Phosphate [cytosol] + Phosphatidylglycerol (ditetradec-7-enoyl, n-C14:1) [periplasm] | several | - | WP_043799344.1 or WP_043804676.1 | -
PG160abcpp: Phosphatidylglycerol transport via ABC system (n-C16:0, periplasm) | ATP [cytosol] + H2O [cytosol] + Phosphatidylglycerol (dihexadecanoyl, n-C16:0) [cytosol] => ADP [cytosol] + H+ [cytosol] + Phosphate [cytosol] + Phosphatidylglycerol (dihexadecanoyl, n-C16:0) [periplasm] | several | - | WP_043799344.1 or WP_043804676.1 | -
PG161abcpp: Phosphatidylglycerol transport via ABC system (n-C16:1, periplasm) | ATP [cytosol] + H2O [cytosol] + Phosphatidylglycerol (dihexadec-9-enoyl, n-C16:1) [cytosol] => ADP [cytosol] + H+ [cytosol] + Phosphate [cytosol] + Phosphatidylglycerol (dihexadec-9-enoyl, n-C16:1) [periplasm] | several | - | WP_043799344.1 or WP_043804676.1 | -
PG180abcpp: Phosphatidylglycerol transport via ABC system (n-C18:0, periplasm) | ATP [cytosol] + H2O [cytosol] + Phosphatidylglycerol (dioctadecanoyl, n-C18:0) [cytosol] => ADP [cytosol] + H+ [cytosol] + Phosphate [cytosol] + Phosphatidylglycerol (dioctadecanoyl, n-C18:0) [periplasm] | several | - | WP_043799344.1 or WP_043804676.1 | -
PG181abcpp: Phosphatidylglycerol transport via ABC system (n-C18:1, periplasm) | ATP [cytosol] + H2O [cytosol] + Phosphatidylglycerol (dioctadec-11-enoyl, n-C18:1) [cytosol] => ADP [cytosol] + H+ [cytosol] + Phosphate [cytosol] + Phosphatidylglycerol (dioctadec-11-enoyl, n-C18:1) [periplasm] | several | - | WP_043799344.1 or WP_043804676.1 | -
PGP120abcpp: Phosphatidylglycerophosphate transport via ABC system (n-C12:0, periplasm) | ATP [cytosol] + H2O [cytosol] + Phosphatidylglycerophosphate (didodecanoyl, n-C12:0) [cytosol] => ADP [cytosol] + H+ [cytosol] + Phosphate [cytosol] + Phosphatidylglycerophosphate (didodecanoyl, n-C12:0) [periplasm] | several | - | WP_043799344.1 or WP_043804676.1 | -
PGP140abcpp: Phosphatidylglycerophosphate transport via ABC system (n-C14:0, periplasm) | ATP [cytosol] + H2O [cytosol] + Phosphatidylglycerophosphate (ditetradecanoyl, n-C14:0) [cytosol] => ADP [cytosol] + H+ [cytosol] + Phosphate [cytosol] + Phosphatidylglycerophosphate (ditetradecanoyl, n-C14:0) [periplasm] | several | - | WP_043799344.1 or WP_043804676.1 | -
PGP141abcpp: Phosphatidylglycerophosphate transport via ABC system (n-C14:1, periplasm) | ATP [cytosol] + H2O [cytosol] + Phosphatidylglycerophosphate (ditetradec-7-enoyl, n-C14:1) [cytosol] => ADP [cytosol] + H+ [cytosol] + Phosphate [cytosol] + Phosphatidylglycerophosphate (ditetradec-7-enoyl, n-C14:1) [periplasm] | several | - | WP_043799344.1 or WP_043804676.1 | -
PGP160abcpp: Phosphatidylglycerophosphate transport via ABC system (n-C16:0, periplasm) | ATP [cytosol] + H2O [cytosol] + Phosphatidylglycerophosphate (dihexadecanoyl, n-C16:0) [cytosol] => ADP [cytosol] + H+ [cytosol] + Phosphate [cytosol] + Phosphatidylglycerophosphate (dihexadecanoyl, n-C16:0) [periplasm] | several | - | WP_043799344.1 or WP_043804676.1 | -
PGP161abcpp: Phosphatidylglycerophosphate transport via ABC system (n-C16:1, periplasm) | ATP [cytosol] + H2O [cytosol] + Phosphatidylglycerophosphate (dihexadec-9-enoyl, n-C16:1) [cytosol] => ADP [cytosol] + H+ [cytosol] + Phosphate [cytosol] + Phosphatidylglycerophosphate (dihexadec-9-enoyl, n-C16:1) [periplasm] | several | - | WP_043799344.1 or WP_043804676.1 | -
PGP180abcpp: Phosphatidylglycerophosphate transport via ABC system (n-C18:0, periplasm) | ATP [cytosol] + H2O [cytosol] + Phosphatidylglycerophosphate (dioctadecanoyl, n-C18:0) [cytosol] => ADP [cytosol] + H+ [cytosol] + Phosphate [cytosol] + Phosphatidylglycerophosphate (dioctadecanoyl, n-C18:0) [periplasm] | several | - | WP_043799344.1 or WP_043804676.1 | -
PGP181abcpp: Phosphatidylglycerophosphate transport via ABC system (n-C18:1, periplasm) | ATP [cytosol] + H2O [cytosol] + Phosphatidylglycerophosphate (dioctadec-11-enoyl, n-C18:1) [cytosol] => ADP [cytosol] + H+ [cytosol] + Phosphate [cytosol] + Phosphatidylglycerophosphate (dioctadec-11-enoyl, n-C18:1) [periplasm] | several | - | WP_043799344.1 or WP_043804676.1 | -
PHEt2rpp: L-phenylalanine reversible transport via proton symport (periplasm) | H+ [periplasm] + L-Phenylalanine [periplasm] <=> H+ [cytosol] + L-Phenylalanine [cytosol] | several | - | WP_043803072.1 | -
PPA_1pp: Inorganic diphosphatase (one proton translocation) (periplasm) | H2O [cytosol] + Diphosphate [cytosol] => 2 Phosphate [cytosol] + H+ [periplasm] | several | 3.6.1.1 | WP_043804101.1 | -
PPAt2pp: H+/Propionate symporter (periplasm) | H+ [periplasm] + Propionate (n-C3:0) [periplasm] => H+ [cytosol] + Propionate (n-C3:0) [cytosol] | several | - | WP_043802355.1 | -
PPAt4pp: Na+/Propionate symporter (periplasm) | Sodium [periplasm] + Propionate (n-C3:0) [periplasm] => Sodium [cytosol] + Propionate (n-C3:0) [cytosol] | several | - | WP_043802355.1 or WP_043805286.1 | -
PROGLYabcpp: L-Prolinylglycine (Pro-Gly) transport via ABC system (periplasm) | ATP [cytosol] + H2O [cytosol] + L-Prolinylglycine [periplasm] => ADP [cytosol] + H+ [cytosol] + Phosphate [cytosol] + L-Prolinylglycine [cytosol] | several | - | - | -
PROt2rpp: L-proline reversible transport via proton symport (periplasm) | H+ [periplasm] + L-Proline [periplasm] <=> H+ [cytosol] + L-Proline [cytosol] | several | - | - | -
PROt4pp: Na+/Proline-L symporter (periplasm) | Sodium [periplasm] + L-Proline [periplasm] => Sodium [cytosol] + L-Proline [cytosol] | several | - | WP_043805286.1 | -
PTRCabcpp: Putrescine transport via ABC system (periplasm) | ATP [cytosol] + H2O [cytosol] + Putrescine [periplasm] => ADP [cytosol] + H+ [cytosol] + Phosphate [cytosol] + Putrescine [cytosol] | several | 3.6.3.31 | (WP_043801717.1 and WP_043801816.1 and WP_043801819.1 and WP_084062676.1) or (WP_043801718.1 and WP_043801816.1 and WP_043801819.1 and WP_084062676.1) | -
PYRt4pp: Pyruvate transport via sodium symport | Sodium [periplasm] + Pyruvate [periplasm] => Sodium [cytosol] + Pyruvate [cytosol] | several | - | WP_043802355.1 | -
SALCHS4abcpp: Salmochelin S4 transport via ABC system periplasm | ATP [cytosol] + H2O [cytosol] + Salmochelin-S4 [cytosol] => ADP [cytosol] + H+ [cytosol] + Phosphate [cytosol] + Salmochelin-S4 [periplasm] | several | - | WP_043803606.1 | -
SUCCt2_2pp: Succinate transport via proton symport (2 H) (periplasm) | 2 H+ [periplasm] + Succinate [periplasm] => 2 H+ [cytosol] + Succinate [cytosol] | several | - | WP_043803071.1 | -
TARTRDtpp: D Tartrate facilitated transport periplasm | D-tartrate [periplasm] <=> D-tartrate [cytosol] | several | - | - | -
TYRt2rpp: L-tyrosine reversible transport via proton symport (periplasm) | H+ [periplasm] + L-Tyrosine [periplasm] <=> H+ [cytosol] + L-Tyrosine [cytosol] | several | - | WP_043803072.1 | -
UHBZ1t_pp: UHBZ1t LPAREN pp RPAREN | H+ [periplasm] + 4-Hydroxybenzoate [periplasm] <=> 4-Hydroxybenzoate [cytosol] + H+ [cytosol] | several | - | - | -
VALabcpp: L-valine transport via ABC system (periplasm) | ATP [cytosol] + H2O [cytosol] + L-Valine [periplasm] => ADP [cytosol] + H+ [cytosol] + Phosphate [cytosol] + L-Valine [cytosol] | several | - | - | -
VALt2rpp: L-valine reversible transport via proton symport (periplasm) | H+ [periplasm] + L-Valine [periplasm] <=> H+ [cytosol] + L-Valine [cytosol] | several | - | - | -
ZN2t4pp: Zinc transport out via antiport (periplasm) | Zinc [cytosol] + H+ [periplasm] + Potassium [periplasm] => H+ [cytosol] + Potassium [cytosol] + Zinc [periplasm] | several | - | (WP_043799449.1 and WP_043799466.1 and WP_043803836.1 and WP_084062450.1) or (WP_043803836.1 and WP_043805112.1 and WP_043805114.1 and WP_052385975.1) | -
ASO4rt2rpp: Arsenate reversible transport via symport (periplasm) | H+ [periplasm] + Arsenate [periplasm] <=> Arsenate [cytosol] + H+ [cytosol] | several | - | WP_043804566.1 | -
ASO4t4pp: Arsenate transporter via sodium antiport (periplasm) | Arsenate [cytosol] + Sodium [periplasm] => Sodium [cytosol] + Arsenate [periplasm] | several | - | WP_043804266.1 | -
DARBt2rpp: D-arabinose transport via proton symport (periplasm) | H+ [periplasm] + D Arabinose [periplasm] => H+ [cytosol] + D Arabinose [cytosol] | several | - | WP_043803141.1 | -
DARBt3ipp: D-arabinose transport via proton antiport (periplasm) | H+ [periplasm] + D Arabinose [cytosol] => H+ [cytosol] + D Arabinose [periplasm] | several | - | - | -
FE2Gabcpp: Iron (II) transport via ABC system (GTP) (periplasm) | GTP [cytosol] + H2O [cytosol] + Fe2+ [periplasm] => Fe2+ [cytosol] + GDP [cytosol] + H+ [cytosol] + Phosphate [cytosol] | several | - | WP_043805281.1 | -
FE2t4pp: Iron(II) transport out via antiport (periplasm) | Fe2+ [cytosol] + H+ [periplasm] + Potassium [periplasm] => H+ [cytosol] + Potassium [cytosol] + Fe2+ [periplasm] | several | - | (WP_043799449.1 and WP_043799466.1 and WP_043803836.1 and WP_084062450.1) or (WP_043803836.1 and WP_043805112.1 and WP_043805114.1 and WP_052385975.1) | -
INDOLEt2pp: Indole transport via proton symport, irreversible (periplasm) | H+ [cytosol] + Indole [cytosol] => H+ [periplasm] + Indole [periplasm] | several | - | WP_052385734.1 or (WP_043802155.1 and WP_052385734.1) or (WP_043802155.1 and WP_052385734.1 and WP_052385979.1) | -
INDOLEt2rpp: Indole transport via proton symport, reversible (periplasm) | H+ [periplasm] + Indole [periplasm] <=> H+ [cytosol] + Indole [cytosol] | several | - | - | -